Organism: Herbinix hemicellulosilytica. Proteins placed by automatic annotation (unreviewed entries).

Sub-pathway: dimethylallyl diphosphate from (2E)-4-hydroxy-3-methylbutenyl diphosphate
Step 1 of 1: 4-hydroxy-3-methylbut-2-enyl diphosphate reductase (EC 1.17.7.4). Genes: ispH (HHT355_1114, A0A0H5SHN1)
  dimethylallyl diphosphate + 2 oxidized [2Fe-2S]-[ferredoxin] + H2O = (2E)-4-hydroxy-3-methylbut-2-enyl diphosphate + 2 reduced [2Fe-2S]-[ferredoxin] + 2 H(+) [RHEA:24825]
  isopentenyl diphosphate + 2 oxidized [2Fe-2S]-[ferredoxin] + H2O = (2E)-4-hydroxy-3-methylbut-2-enyl diphosphate + 2 reduced [2Fe-2S]-[ferredoxin] + 2 H(+) [RHEA:24488]

Not placed at a step:
Other members. Genes: HHT355_0762 (A0A0H5SFZ8)

Pathway: dimethylallyl diphosphate biosynthesis (isoprenoid biosynthesis) in Herbinix hemicellulosilytica.
